Murein Recycling in Sulfitobacter pontiacus DSM 10014
Subsystem of EMBL GEMs Sulfitobacter pontiacus DSM 10014, a genome-scale metabolic model of Sulfitobacter pontiacus DSM 10014. It holds 28 reactions and 18 genes.
The model file names no subsystems; reactions are grouped by the subsystem or pathway that their identifiers have in BiGG, VMH, KEGG or MetaCyc, so a group may be only a fragment of its pathway.

1. Murein D,D-endopeptidase (murein5px4p) (periplasm)
   H2O + Two disacharide linked murein units, pentapeptide crosslinked tetrapeptide (A2pm->D-ala) (middle of chain) => Two linked disacharide pentapeptide and tetrapeptide murein units (uncrosslinked, middle of chain)  (periplasm)
   Genes: AB1495_RS07895 [WP_005851407_1] or mepA [WP_074636512_1]

2. Murein D,D-endopeptidase (murein4px4px4p) (periplasm)
   H2O + Three disacharide linked murein units (tetrapeptide crosslinked tetrapeptide (A2pm->D-ala) & tetrapeptide corsslinked tetrapeptide (A2pm->D-ala)) (middle of chain) => Three disacharide linked murein units (tetrapeptide crosslinked tetrapeptide (A2pm->D-ala), one uncrosslinked tetrapaptide) (middle of chain)  (periplasm)
   Genes: AB1495_RS07895 [WP_005851407_1] or mepA [WP_074636512_1]

3. Murein lytic transglycosylase (murein4px4p4p) (periplasm)
   Three disacharide linked murein units (tetrapeptide crosslinked tetrapeptide (A2pm->D-ala), one uncrosslinked tetrapaptide) (middle of chain) => N-Acetyl-D-glucosamine(anhydrous)N-Acetylmuramyl-tetrapeptide + Two disacharide linked murein units, tetrapeptide corsslinked tetrapeptide (A2pm->D-ala) (middle of chain)  (periplasm)
   Genes: WP_009826983.1 or AB1495_RS07200 [WP_074636125_1] or WP_074636532.1 or mltA [WP_074636766_1] or WP_074637440.1

4. N-Acetyl-D-glucosamine(anhydrous)N-Acetylmuramyl-tetrapeptide amidase (periplasm)
   N-Acetyl-D-glucosamine(anhydrous)N-Acetylmuramyl-tetrapeptide + H2O => L-alanine-D-glutamate-meso-2,6-diaminoheptanedioate-D-alanine + N-Acetyl-D-glucosamine(anhydrous)N-Acetylmuramic acid  (periplasm)
   Genes: AB1495_RS13095 [WP_074634998_1]

5. Tetrapeptide (LalaDgluMdapDala) transport via ABC system (periplasm)
   ATP [cytosol] + H2O [cytosol] + L-alanine-D-glutamate-meso-2,6-diaminoheptanedioate-D-alanine [periplasm] => L-alanine-D-glutamate-meso-2,6-diaminoheptanedioate-D-alanine [cytosol] + ADP [cytosol] + H+ [cytosol] + Phosphate [cytosol]

6. Tetrapeptide L,D-carboxypeptidase
   L-alanine-D-glutamate-meso-2,6-diaminoheptanedioate-D-alanine + H2O => L-alanine-D-glutamate-meso-2,6-diaminoheptanedioate + D-Alanine  (cytosol)

7. L-alanyl-gamma-D-glutamyl-meso-diaminopimelate hydrolase
   L-alanine-D-glutamate-meso-2,6-diaminoheptanedioate + H2O => Meso-2,6-Diaminoheptanedioate + L-alanine-D-glutamate  (cytosol)

8. L-alanyl-gamma-glutamate epimerase, EC 5.1.1.20
   L-alanine-D-glutamate <=> L-alanine-L-glutamate  (cytosol)
   Genes: dgcA [WP_074636098_1]

9. L-alanyl-gamma-L-glutamate peptidase, EC 3.4.13.18
   L-alanine-L-glutamate + H2O => L-Alanine + L-Glutamate  (cytosol)

10. GlcNAc-anhMurNAc tetrapeptide transport in via proton symport (periplasm)
   N-Acetyl-D-glucosamine(anhydrous)N-Acetylmuramyl-tetrapeptide [periplasm] + H+ [periplasm] => N-Acetyl-D-glucosamine(anhydrous)N-Acetylmuramyl-tetrapeptide [cytosol] + H+ [cytosol]

11. N-Acetyl-D-glucosamine(anhydrous)N-Acetylmuramyl-tetrapeptide amidase
   N-Acetyl-D-glucosamine(anhydrous)N-Acetylmuramyl-tetrapeptide + H2O => L-alanine-D-glutamate-meso-2,6-diaminoheptanedioate-D-alanine + N-Acetyl-D-glucosamine(anhydrous)N-Acetylmuramic acid  (cytosol)
   Genes: AB1495_RS10625 [WP_074635521_1]

12. N-Acetyl-D-glucosamine(anhydrous)N-Acetylmuramyl beta -1,4-N-acetylglucosaminidase
   N-Acetyl-D-glucosamine(anhydrous)N-Acetylmuramic acid + H2O => N-Acetyl-D-glucosamine + 1,6-anhydrous-N-Acetylmuramate  (cytosol)
   Genes: nagZ [WP_074634820_1]

13. N-acetylglucosamine kinase, EC 2.7.1.59
   N-Acetyl-D-glucosamine + ATP => N-Acetyl-D-glucosamine 6-phosphate + ADP + H+  (cytosol)

14. 1,6-anhydrous-N-Acetylmuramate kinase
   1,6-anhydrous-N-Acetylmuramate + ATP + H2O => N-acetylmuramate 6-phosphate + ADP + H+  (cytosol)
   Genes: AB1495_RS14580 [WP_074634827_1]

15. N-Acetyl-D-glucosamine(anhydrous)N-Acetylmuramyl-tetrapeptide L,D-carboxypeptidase
   N-Acetyl-D-glucosamine(anhydrous)N-Acetylmuramyl-tetrapeptide + H2O => D-Alanine + N-Acetyl-D-glucosamine(anhydrous)N-Acetylmuramyl-tripeptide  (cytosol)

16. N-Acetyl-D-glucosamine(anhydrous)N-Acetylmuramyl-tripeptide amidase
   N-Acetyl-D-glucosamine(anhydrous)N-Acetylmuramyl-tripeptide + H2O => L-alanine-D-glutamate-meso-2,6-diaminoheptanedioate + N-Acetyl-D-glucosamine(anhydrous)N-Acetylmuramic acid  (cytosol)
   Genes: AB1495_RS10625 [WP_074635521_1]

17. N-Acetyl-D-glucosamine(anhydrous)N-Acetylmuramyl-tripeptide beta -1,4-N-acetylglucosaminidase
   N-Acetyl-D-glucosamine(anhydrous)N-Acetylmuramyl-tripeptide + H2O => N-Acetyl-D-glucosamine + 1,6-anhydrous-N-Acetylmuramyl-tripeptide  (cytosol)
   Genes: nagZ [WP_074634820_1]

18. Anhydrous-N-Acetylmuramyl-tripeptide amidase
   1,6-anhydrous-N-Acetylmuramyl-tripeptide + H2O => L-alanine-D-glutamate-meso-2,6-diaminoheptanedioate + 1,6-anhydrous-N-Acetylmuramate  (cytosol)
   Genes: AB1495_RS10625 [WP_074635521_1]

19. N-Acetyl-D-glucosamine(anhydrous)N-Acetylmuramyl-tetrapeptide beta -1,4-N-acetylglucosaminidase
   N-Acetyl-D-glucosamine(anhydrous)N-Acetylmuramyl-tetrapeptide + H2O => N-Acetyl-D-glucosamine + 1,6-anhydrous-N-Acetylmuramyl-tetrapeptide  (cytosol)
   Genes: nagZ [WP_074634820_1]

20. Anhydrous-N-Acetylmuramyl-tetrapeptide amidase
   1,6-anhydrous-N-Acetylmuramyl-tetrapeptide + H2O => L-alanine-D-glutamate-meso-2,6-diaminoheptanedioate-D-alanine + 1,6-anhydrous-N-Acetylmuramate  (cytosol)
   Genes: AB1495_RS10625 [WP_074635521_1]

21. Murein D,D-endopeptidase (murein4px4p) (periplasm)
   H2O + Two disacharide linked murein units, tetrapeptide corsslinked tetrapeptide (A2pm->D-ala) (middle of chain) => Two linked disacharide tetrapeptide murein units (uncrosslinked, middle of chain)  (periplasm)
   Genes: AB1495_RS07895 [WP_005851407_1] or mepA [WP_074636512_1]

22. Murein lytic transglycosylase (murein4p4p) (periplasm)
   Two linked disacharide tetrapeptide murein units (uncrosslinked, middle of chain) => 2 N-Acetyl-D-glucosamine(anhydrous)N-Acetylmuramyl-tetrapeptide  (periplasm)
   Genes: WP_009826983.1 or AB1495_RS07200 [WP_074636125_1] or WP_074636532.1 or mltA [WP_074636766_1] or WP_074637440.1

23. Murein L,D-endopeptidase (murein5px3p) (periplasm)
   H2O + Two disacharide linked murein units, pentapeptide corsslinked tripeptide (A2pm->A2pm) (middle of chain) => Two linked disacharide pentapeptide and tripeptide murein units (uncrosslinked, middle of chain)  (periplasm)
   Genes: AB1495_RS03085 [WP_037944821_1] or WP_037953506.1 or AB1495_RS12350 [WP_074635085_1] or AB1495_RS04555 [WP_074636345_1] or AB1495_RS03545 [WP_074637185_1] or WP_083350897.1

24. Murein lytic transglycosylase (murein4p3p) (periplasm)
   Two linked disacharide tetrapeptide and tripeptide murein units (uncrosslinked, middle of chain) => N-Acetyl-D-glucosamine(anhydrous)N-Acetylmuramyl-tripeptide + N-Acetyl-D-glucosamine(anhydrous)N-Acetylmuramyl-tetrapeptide  (periplasm)
   Genes: WP_009826983.1 or AB1495_RS07200 [WP_074636125_1] or WP_074636532.1 or mltA [WP_074636766_1] or WP_074637440.1

25. N-Acetyl-D-glucosamine(anhydrous)N-Acetylmuramyl-tripeptide amidase (periplasm)
   N-Acetyl-D-glucosamine(anhydrous)N-Acetylmuramyl-tripeptide + H2O => L-alanine-D-glutamate-meso-2,6-diaminoheptanedioate + N-Acetyl-D-glucosamine(anhydrous)N-Acetylmuramic acid  (periplasm)
   Genes: AB1495_RS13095 [WP_074634998_1]

26. Tripeptide (LalaDgluMdap) transport via ABC system (periplasm)
   ATP [cytosol] + H2O [cytosol] + L-alanine-D-glutamate-meso-2,6-diaminoheptanedioate [periplasm] => L-alanine-D-glutamate-meso-2,6-diaminoheptanedioate [cytosol] + ADP [cytosol] + H+ [cytosol] + Phosphate [cytosol]

27. GlcNAc-anhMurNAc tripeptide transport in via proton symport (periplasm)
   N-Acetyl-D-glucosamine(anhydrous)N-Acetylmuramyl-tripeptide [periplasm] + H+ [periplasm] => N-Acetyl-D-glucosamine(anhydrous)N-Acetylmuramyl-tripeptide [cytosol] + H+ [cytosol]

28. Murein lytic transglycosylase (murein3p3p) (periplasm)
   Two linked disacharide tripeptide murein units (uncrosslinked, middle of chain) => 2 N-Acetyl-D-glucosamine(anhydrous)N-Acetylmuramyl-tripeptide  (periplasm)
   Genes: WP_009826983.1 or AB1495_RS07200 [WP_074636125_1] or WP_074636532.1 or mltA [WP_074636766_1] or WP_074637440.1